L-valine biosynthesis in Devosia epidermidihirudinis

Class: Amino-acid biosynthesis. Proteins placed by automatic annotation (unreviewed entries).

Sub-pathway: L-valine from pyruvate
Step 1 of 4: acetolactate synthase (EC 2.2.1.6). Genes: WH87_16080 (A0A0F5Q3S7), WH87_16085 (A0A0F5Q6D0)
  2 pyruvate + H(+) = (2S)-2-acetolactate + CO2 [RHEA:25249]
Step 2 of 4: ketol-acid reductoisomerase (NADP(+)) (EC 1.1.1.86); ketol-acid reductoisomerase [NAD(P)(+)] (EC 1.1.1.383). Genes: ilvC (WH87_15950, A0A0F5Q6B3)
  (2R)-2,3-dihydroxy-3-methylbutanoate + NADP(+) = (2S)-2-acetolactate + NADPH + H(+) [RHEA:22068]
  (2R,3R)-2,3-dihydroxy-3-methylpentanoate + NADP(+) = (S)-2-ethyl-2-hydroxy-3-oxobutanoate + NADPH + H(+) [RHEA:13493]
Step 3 of 4: dihydroxy-acid dehydratase (EC 4.2.1.9). Genes: ilvD (WH87_14175, A0A0F5Q940)
  (2R)-2,3-dihydroxy-3-methylbutanoate = 3-methyl-2-oxobutanoate + H2O [RHEA:24809]
  (2R,3R)-2,3-dihydroxy-3-methylpentanoate = (S)-3-methyl-2-oxopentanoate + H2O [RHEA:27694]
Step 4 of 4: branched-chain-amino-acid transaminase (EC 2.6.1.42). Genes: ilvE (WH87_11770, A0A0F5Q956)
  L-isoleucine + 2-oxoglutarate = (S)-3-methyl-2-oxopentanoate + L-glutamate [RHEA:24801]
  L-valine + 2-oxoglutarate = 3-methyl-2-oxobutanoate + L-glutamate [RHEA:24813]
  L-leucine + 2-oxoglutarate = 4-methyl-2-oxopentanoate + L-glutamate [RHEA:18321]
